# Redox homeostasis > ascorbate-based redox regulation > cyt-b561 electron shuttle hemoprotein (CYBASC)

Organism: Chlamydomonas reinhardtii
Source: MapMan bin assignment (PLAZA 5.0)

Genes assigned to this bin (2):
- CHLRE_13g586600v5 (uncharacterized protein)
- CHLRE_06g280100v5 (uncharacterized protein)

Identifier: 10.5.5
Parent bin: Redox homeostasis > ascorbate-based redox regulation
